Organism: Elaeis guineensis
Source: MapMan bin assignment (PLAZA 5.0)

Genes assigned to this bin (1):
- p5.00_sc00012_p0049

MapMan bin: Solute transport > carrier-mediated transport > BART superfamily > BASS family > small solute transporter (BASS)
Identifier: 24.2.5.1.2
Parent bin: Solute transport > carrier-mediated transport > BART superfamily > BASS family
